One subsystem of EMBL GEMs Andreesenia angusta DSM 1989, a genome-scale metabolic model of Andreesenia angusta DSM 1989: 26 reactions and 8 genes.
The model file names no subsystems; reactions are grouped by the subsystem or pathway that their identifiers have in BiGG, VMH, KEGG or MetaCyc, so a group may be only a fragment of its pathway.

1. Acetyl-CoA C-acetyltransferase, EC 2.3.1.9
   2 Acetyl-CoA <-> Acetoacetyl-CoA + CoA  (cytosol)

2. Acetyl-CoA carboxylase, EC 6.4.1.2
   Acetyl-CoA + ATP + Bicarbonate -> ADP + H+ + Malonyl-CoA + Phosphate  (cytosol)
   Genes: WP_071063761.1 and WP_071063763.1 and WP_071063764.1 and WP_071063766.1

3. Malonyl-CoA-ACP transacylase, EC 2.3.1.86
   Acyl carrier protein + Malonyl-CoA <-> CoA + Malonyl-[acyl-carrier protein]  (cytosol)
   Genes: WP_071061276.1 and WP_071061280.1

4. Beta-ketoacyl-ACP synthase, EC 2.3.1.86
   Acetyl-ACP + H+ + Malonyl-[acyl-carrier protein] -> Acyl carrier protein + Acetoacetyl-ACP + CO2  (cytosol)
   Genes: WP_071061272.1

5. Acetyl-CoA ACP transacylase, EC 2.3.1.86
   Acyl carrier protein + Acetyl-CoA <-> Acetyl-ACP + CoA  (cytosol)
   Genes: WP_071061272.1

6. Beta-ketoacyl-ACP synthase (2), EC 2.3.1.180
   Acetyl-CoA + H+ + Malonyl-[acyl-carrier protein] -> Acetoacetyl-ACP + CO2 + CoA  (cytosol)
   Genes: WP_071061272.1

7. Malonyl-ACP decarboxylase, EC 4.1.1.87
   H+ + Malonyl-[acyl-carrier protein] -> Acetyl-ACP + CO2  (cytosol)
   Genes: WP_071061272.1

8. Acyl-CoA dehydrogenase (butanoyl-CoA), EC 1.3.99.3
   Butanoyl-CoA + FAD <-> Crotonoyl-CoA + FADH2  (cytosol)

9. 3-hydroxyacyl-CoA dehydratase (3-hydroxybutanoyl-CoA), EC 4.2.1.55
   (S)-3-Hydroxybutanoyl-CoA <-> Crotonoyl-CoA + H2O  (cytosol)

10. 3-cis-2-trans-enoyl-CoA isomerase, EC 5.3.3.8
   Tetradecenoyl-CoA (n-C14:1CoA) <-> Trans-Tetradec-2-enoyl-CoA  (cytosol)
   Genes: WP_071060599.1

11. 3-cis-2-trans-enoyl-CoA isomerase, EC 5.3.3.8
   Octadecenoyl-CoA (n-C18:1CoA) <-> Trans-Octadec-2-enoyl-CoA  (cytosol)
   Genes: WP_071060599.1

12. 3-hydroxyacyl-CoA dehydrogenase (acetoacetyl-CoA), EC 1.1.1.35
   (S)-3-Hydroxybutanoyl-CoA + NAD+ -> Acetoacetyl-CoA + H+ + NADH  (cytosol)
   Genes: WP_071060599.1

13. 3-hydroxyacyl-CoA dehydrogenase (3-oxohexanoyl-CoA), EC 1.1.1.35
   3-Oxohexanoyl-CoA + H+ + NADH <-> (S)-3-Hydroxyhexanoyl-CoA + NAD+  (cytosol)

14. 3-hydroxyacyl-CoA dehydrogenase (3-oxohexanoyl-CoA), EC 1.1.1.35
   (S)-3-Hydroxyhexanoyl-CoA + NAD+ -> 3-Oxohexanoyl-CoA + H+ + NADH  (cytosol)
   Genes: WP_071060599.1

15. 3-hydroxyacyl-CoA dehydrogenase (3-oxooctanoyl-CoA), EC 1.1.1.35
   3-Oxooctanoyl-CoA + H+ + NADH <-> (S)-3-Hydroxyoctanoyl-CoA + NAD+  (cytosol)

16. 3-hydroxyacyl-CoA dehydrogenase (3-oxooctanoyl-CoA), EC 1.1.1.35
   (S)-3-Hydroxyoctanoyl-CoA + NAD+ -> 3-Oxooctanoyl-CoA + H+ + NADH  (cytosol)
   Genes: WP_071060599.1

17. 3-hydroxyacyl-CoA dehydrogenase (3-oxodecanoyl-CoA), EC 1.1.1.35
   3-Oxodecanoyl-CoA + H+ + NADH <-> (S)-3-Hydroxydecanoyl-CoA + NAD+  (cytosol)

18. 3-hydroxyacyl-CoA dehydrogenase (3-oxodecanoyl-CoA), EC 1.1.1.35
   (S)-3-Hydroxydecanoyl-CoA + NAD+ -> 3-Oxodecanoyl-CoA + H+ + NADH  (cytosol)
   Genes: WP_071060599.1

19. 3-hydroxyacyl-CoA dehydrogenase (3-oxododecanoyl-CoA), EC 1.1.1.35
   3-Oxododecanoyl-CoA + H+ + NADH <-> (S)-3-Hydroxydodecanoyl-CoA + NAD+  (cytosol)

20. 3-hydroxyacyl-CoA dehydrogenase (3-oxododecanoyl-CoA), EC 1.1.1.35
   (S)-3-Hydroxydodecanoyl-CoA + NAD+ -> 3-Oxododecanoyl-CoA + H+ + NADH  (cytosol)
   Genes: WP_071060599.1

21. 3-hydroxyacyl-CoA dehydrogenase (3-oxotetradecanoyl-CoA), EC 1.1.1.35
   3-Oxotetradecanoyl-CoA + H+ + NADH <-> (S)-3-Hydroxytetradecanoyl-CoA + NAD+  (cytosol)

22. 3-hydroxyacyl-CoA dehydrogenase (3-oxotetradecanoyl-CoA), EC 1.1.1.35
   (S)-3-Hydroxytetradecanoyl-CoA + NAD+ -> 3-Oxotetradecanoyl-CoA + H+ + NADH  (cytosol)
   Genes: WP_071060599.1

23. 3-hydroxyacyl-CoA dehydrogenase (3-oxohexadecanoyl-CoA), EC 1.1.1.35
   3-Oxohexadecanoyl-CoA + H+ + NADH <-> (S)-3-Hydroxyhexadecanoyl-CoA + NAD+  (cytosol)

24. 3-hydroxyacyl-CoA dehydrogenase (3-oxohexadecanoyl-CoA), EC 1.1.1.35
   (S)-3-Hydroxyhexadecanoyl-CoA + NAD+ -> 3-Oxohexadecanoyl-CoA + H+ + NADH  (cytosol)
   Genes: WP_071060599.1

25. 3-hydroxyacyl-CoA dehydrogenase (3-oxooctadecanoyl-CoA), peroxisomal, EC 1.1.1.35
   3-Oxooctadecanoyl-CoA + H+ + NADH <-> (S)-3-Hydroxyoctadecanoyl-CoA + NAD+  (cytosol)

26. 3-hydroxyacyl-CoA dehydrogenase (3-oxooctadecanoyl-CoA), EC 1.1.1.35
   (S)-3-Hydroxyoctadecanoyl-CoA + NAD+ -> 3-Oxooctadecanoyl-CoA + H+ + NADH  (cytosol)
   Genes: WP_071060599.1

Genes: WP_071063761.1, WP_071063763.1, WP_071063764.1, WP_071063766.1, WP_071061272.1, WP_071060599.1, WP_071061276.1, WP_071061280.1

Subsystem: Membrane Lipid Metabolism